Pathway: Lysine biosynthesis - Nocardiopsis dassonvillei
KEGG pathway nda00300
Organism: Nocardiopsis dassonvillei (Prokaryotes > Bacteria > Actinomycetota > Nocardiopsis)
The steps and any description are KEGG's general ones. This genome's genes are matched to them by orthology.
Class: Metabolism > Amino acid metabolism

[Lysine biosynthesis, succinyl-DAP pathway, aspartate => lysine (module M00016, complete in this genome)]
1) L-Aspartate => 4-Phospho-L-aspartate. ATP + L-Aspartate <=> ADP + 4-Phospho-L-aspartate (R00480, EC 2.7.2.4). Catalysed by aspartate kinase: Ndas_4813.
2) 4-Phospho-L-aspartate => L-Aspartate 4-semialdehyde. L-Aspartate 4-semialdehyde + Orthophosphate + NADP+ <=> 4-Phospho-L-aspartate + NADPH + H+ (R02291, EC 1.2.1.11). Catalysed by aspartate-semialdehyde dehydrogenase: Ndas_4812.
3) L-Aspartate 4-semialdehyde => (2S,4S)-4-Hydroxy-2,3,4,5-tetrahydrodipicolinate. L-Aspartate 4-semialdehyde + Pyruvate <=> (2S,4S)-4-Hydroxy-2,3,4,5-tetrahydrodipicolinate + H2O (R10147, EC 4.3.3.7). Catalysed by 4-hydroxy-tetrahydrodipicolinate synthase: Ndas_0646, Ndas_1901.
4) (2S,4S)-4-Hydroxy-2,3,4,5-tetrahydrodipicolinate => 2,3,4,5-Tetrahydrodipicolinate. 2,3,4,5-Tetrahydrodipicolinate + NAD+ + H2O <=> (2S,4S)-4-Hydroxy-2,3,4,5-tetrahydrodipicolinate + NADH + H+ (R04198, EC 1.17.1.8). Catalysed by 4-hydroxy-tetrahydrodipicolinate reductase: Ndas_0641. Alternatively: 2,3,4,5-Tetrahydrodipicolinate + NADP+ + H2O <=> (2S,4S)-4-Hydroxy-2,3,4,5-tetrahydrodipicolinate + NADPH + H+ (R04199, EC 1.17.1.8). Catalysed by 4-hydroxy-tetrahydrodipicolinate reductase: Ndas_0641.
5) 2,3,4,5-Tetrahydrodipicolinate => N-Succinyl-2-L-amino-6-oxoheptanedioate. Succinyl-CoA + 2,3,4,5-Tetrahydrodipicolinate + H2O <=> CoA + N-Succinyl-2-L-amino-6-oxoheptanedioate (R04365, EC 2.3.1.117). Catalysed by 2,3,4,5-tetrahydropyridine-2,6-dicarboxylate N-succinyltransferase: Ndas_3900.
6) N-Succinyl-2-L-amino-6-oxoheptanedioate <=> N-Succinyl-LL-2,6-diaminoheptanedioate. N-Succinyl-LL-2,6-diaminoheptanedioate + 2-Oxoglutarate <=> N-Succinyl-2-L-amino-6-oxoheptanedioate + L-Glutamate (R04475, EC 2.6.1.17). Catalysed by acetylornithine/N-succinyldiaminopimelate aminotransferase: Ndas_3058; N-succinyldiaminopimelate aminotransferase: Ndas_0243.
7) N-Succinyl-LL-2,6-diaminoheptanedioate => LL-2,6-Diaminoheptanedioate. N-Succinyl-LL-2,6-diaminoheptanedioate + H2O <=> Succinate + LL-2,6-Diaminoheptanedioate (R02734, EC 3.5.1.18). Catalysed by succinyl-diaminopimelate desuccinylase: Ndas_3899.
8) LL-2,6-Diaminoheptanedioate <=> meso-2,6-Diaminoheptanedioate (R02735, EC 5.1.1.7). Catalysed by diaminopimelate epimerase: Ndas_0677.
9) meso-2,6-Diaminoheptanedioate => L-Lysine. meso-2,6-Diaminoheptanedioate <=> L-Lysine + CO2 (R00451, EC 4.1.1.20). Catalysed by diaminopimelate decarboxylase: Ndas_0317.

[Further reactions]
- 2-Oxoadipate <=> L-2-Aminoadipate. L-2-Aminoadipate + 2-Oxoglutarate <=> 2-Oxoadipate + L-Glutamate (R01939, EC 2.6.1.39). Catalysed by 2-aminoadipate transaminase: Ndas_2237.
- meso-2,6-Diaminoheptanedioate => UDP-N-acetylmuramoyl-L-alanyl-gamma-D-glutamyl-meso-2,6-diaminopimelate. ATP + UDP-N-acetylmuramoyl-L-alanyl-D-glutamate + meso-2,6-Diaminoheptanedioate <=> ADP + Orthophosphate + UDP-N-acetylmuramoyl-L-alanyl-gamma-D-glutamyl-meso-2,6-diaminopimelate (R02788, EC 6.3.2.13). Catalysed by UDP-N-acetylmuramoyl-L-alanyl-D-glutamate--2,6-diaminopimelate ligase: Ndas_0892, Ndas_2979.
- UDP-N-acetylmuramoyl-L-alanyl-gamma-D-glutamyl-meso-2,6-diaminopimelate => UDP-N-acetylmuramoyl-L-alanyl-D-glutamyl-6-carboxy-L-lysyl-D-alanyl-D-alanine. ATP + UDP-N-acetylmuramoyl-L-alanyl-gamma-D-glutamyl-meso-2,6-diaminopimelate + D-Alanyl-D-alanine <=> ADP + Orthophosphate + UDP-N-acetylmuramoyl-L-alanyl-D-glutamyl-6-carboxy-L-lysyl-D-alanyl-D-alanine (R04617, EC 6.3.2.10). Catalysed by UDP-N-acetylmuramoyl-tripeptide--D-alanyl-D-alanine ligase: Ndas_0893, Ndas_1323, Ndas_1793.
- L-Homoserine <=> L-Aspartate 4-semialdehyde. L-Homoserine + NAD+ <=> L-Aspartate 4-semialdehyde + NADH + H+ (R01773, EC 1.1.1.3). Catalysed by homoserine dehydrogenase: Ndas_0318.
- L-Homoserine <=> L-Aspartate 4-semialdehyde. L-Homoserine + NADP+ <=> L-Aspartate 4-semialdehyde + NADPH + H+ (R01775, EC 1.1.1.3). Catalysed by homoserine dehydrogenase: Ndas_0318.

[Modules complete in this genome]
- Lysine biosynthesis, succinyl-DAP pathway, aspartate => lysine (M00016)
